Gut microbiome atlas model msp_0702: Pyruvate metabolism
Organism: unclassified Barnesiellaceae (metagenomic species pangenome msp_0702)
9 reactions.
The model file names no subsystems; reactions are grouped by the subsystem or pathway that their identifiers have in BiGG, VMH, KEGG or MetaCyc, so a group may be only a fragment of its pathway.

reaction | equation | compartment | EC | gene rule | PMID
rxn00151: ATP:pyruvate,orthophosphate phosphotransferase | PPi + AMP + Phosphoenolpyruvate => ATP + Phosphate + Pyruvate + H+ | cytosol | 2.7.9.1 | - | -
rxn00157: Acetyl-CoA:formate C-acetyltransferase | CoA + Pyruvate => Acetyl-CoA + Formate | cytosol | 2.3.1.54 | - | -
rxn00170: Acetyl-CoA hydrolase | H2O + Acetyl-CoA => CoA + Acetate + H+ | cytosol | 3.1.2.1 | - | -
rxn00159: (S)-Malate:NADP+ oxidoreductase(oxaloacetate-decarboxylating) | NAD + L-Malate <=> NADH + CO2 + Pyruvate | cytosol | 1.1.1.38, 1.1.1.39, 1.1.1.40, 4.1.1.3 | - | -
rxn00161: (S)-Malate:NADP+ oxidoreductase(oxaloacetate-decarboxylating) | NADP + L-Malate <=> NADPH + CO2 + Pyruvate | cytosol | 1.1.1.38, 1.1.1.39, 1.1.1.40, 4.1.1.3 | - | -
rxn00162: Oxaloacetate carboxy-lyase | Oxaloacetate + H+ => CO2 + Pyruvate | cytosol | 4.1.1.3 | - | -
rxn01274: S-(2-Hydroxyacyl)glutathione hydrolase | H2O + (R)-S-Lactoylglutathione => GSH + H+ + D-Lactate | cytosol | 3.1.2.6 | - | -
rxn01667: NTP:pyruvate O2-phosphotransferase | Phosphoenolpyruvate + NDP => Pyruvate + NTP | cytosol | 2.7.1.40 | - | -
rxn01834: (R)-S-Lactoylglutathione methylglyoxal-lyase (isomerizing) | (R)-S-Lactoylglutathione => GSH + 2-Oxopropanal | cytosol | 4.4.1.5 | - | -